# Tropane, piperidine and pyridine alkaloid biosynthesis - Arachis hypogaea (peanut)
KEGG pathway ahf00960
Organism: Arachis hypogaea (peanut) (Eukaryotes > Plants > Eudicots > Pea family)
The steps and any description are KEGG's general ones. This genome's genes are matched to them by orthology.
Class: Metabolism > Biosynthesis of other secondary metabolites

Reactions:
Delta1-Piperideine-2-carboxylate => L-Pipecolate. L-Pipecolate + NAD+ <=> Delta1-Piperideine-2-carboxylate + NADH + H+ (R02201, EC 1.5.1.1). Catalysed by 1-piperideine-2-carboxylate/1-pyrroline-2-carboxylate reductase [NAD(P)H]: 112775951.
Delta1-Piperideine-2-carboxylate => L-Pipecolate. L-Pipecolate + NADP+ <=> Delta1-Piperideine-2-carboxylate + NADPH + H+ (R02203, EC 1.5.1.1). Catalysed by 1-piperideine-2-carboxylate/1-pyrroline-2-carboxylate reductase [NAD(P)H]: 112775951.
Cadaverine => 5-Aminopentanal. Cadaverine + H2O + Oxygen <=> 5-Aminopentanal + Ammonia + Hydrogen peroxide (R06740, EC 1.4.3.21). Catalysed by primary-amine oxidase: 112705224, 112707518, 112711799, 112711800, 112711801, 112723000, 112736288, 112737643, 112749961, 112772978, 112775067, 112778213, 112778214, 112790449, 112801171.
13-Hydroxylupanine => 13-(2-Methylcrotonoyl)oxylupanine. 2-Methylbut-2-enoyl-CoA + 13-Hydroxylupanine <=> CoA + 13-(2-Methylcrotonoyl)oxylupanine (R04205, EC 2.3.1.93). Catalysed by 13-hydroxylupinine O-tigloyltransferase: 112708447, 112749395, 112749397, 112751683, 112751684, 112770327, 112801699, 112803637, 112803639.
L-Phenylalanine <=> Phenylpyruvate. L-Phenylalanine + 2-Oxoglutarate <=> Phenylpyruvate + L-Glutamate (R00694, EC 2.6.1.1, 2.6.1.5, 2.6.1.9). Catalysed by aspartate aminotransferase, chloroplastic: 112697536, 112755759; tyrosine aminotransferase: 112707148, 112707762, 112737703, 112737991, 112771508, 112772365, 112789831, 112790135; histidinol-phosphate aminotransferase: 112697622, 112755861; aspartate aminotransferase, cytoplasmic: 112716157, 112783205; aspartate aminotransferase, mitochondrial: 112737780, 112789911, 112789912; bifunctional aspartate aminotransferase and glutamate/aspartate-prephenate aminotransferase: 112715229, 112733285, 112771274, 112783620, 112791255.
N-Methylputrescine => 1-Methylpyrrolinium. N-Methylputrescine + Oxygen + H+ <=> 1-Methylpyrrolinium + Hydrogen peroxide + Ammonia (R04027, EC 1.4.3.21). Catalysed by primary-amine oxidase: 112705224, 112707518, 112711799, 112711800, 112711801, 112723000, 112736288, 112737643, 112749961, 112772978, 112775067, 112778213, 112778214, 112790449, 112801171.
Tropinone => Tropine. Tropine + NADP+ <=> Tropinone + NADPH + H+ (R02832, EC 1.1.1.206). Catalysed by tropinone reductase I: 112711364, 112733636, 112733637, 112733645, 112736707, 112743533, 112779880, 112788471, 112791588, 112791589, 112791595, 112796915.
Links Nicotinate and N-Methylnicotinate. S-Adenosyl-L-methionine + Nicotinate <=> S-Adenosyl-L-homocysteine + N-Methylnicotinate (R01721, EC 2.1.1.7). Catalysed by nicotinate N-methyltransferase: 112715903, 112715904, 112769371, 112782793, 112784665.
